RNA biosynthesis > DNA-dependent RNA polymerase (Pol) complexes > Pol III catalytic components
Anthoceros agrestis, MapMan bin assignment (PLAZA 5.0)

Identifier: 15.1.3
Parent bin: RNA biosynthesis > DNA-dependent RNA polymerase (Pol) complexes
Child terms with annotated genes: RNA biosynthesis > DNA-dependent RNA polymerase (Pol) complexes > Pol III catalytic components > subunit 1 (1); RNA biosynthesis > DNA-dependent RNA polymerase (Pol) complexes > Pol III catalytic components > subunit 2 (1)

RNA biosynthesis > DNA-dependent RNA polymerase (Pol) complexes > Pol III catalytic components > subunit 1 (1):
AagrBONN_evm.TU.Sc2ySwM_362.2196

RNA biosynthesis > DNA-dependent RNA polymerase (Pol) complexes > Pol III catalytic components > subunit 2 (1):
AagrBONN_evm.TU.Sc2ySwM_344.1343
